CDP-diacylglycerol biosynthesis in Kribbella qitaiheensis

Class: Phospholipid metabolism. Proteins placed by automatic annotation (unreviewed entries).

Sub-pathway: CDP-diacylglycerol from sn-glycerol 3-phosphate
Step 3 of 3: phosphatidate cytidylyltransferase (EC 2.7.7.41). Genes: F1D05_06000 (A0A7G6WU77)
  a 1,2-diacyl-sn-glycero-3-phosphate + CTP + H(+) = a CDP-1,2-diacyl-sn-glycerol + diphosphate [RHEA:16229]
